A KEGG organism pathway
Organism: Jeongeupia sp. HS-3 (Prokaryotes > Bacteria > Betaproteobacteria > Jeongeupia)
Projected from a reference pathway through KEGG orthologs, so not all of it need apply to this organism.

Reaction sequence 1:
1) L-Glutamate => gamma-L-Glutamyl-L-cysteine. ATP + L-Glutamate + L-Cysteine <=> ADP + Orthophosphate + gamma-L-Glutamyl-L-cysteine (R00894, EC 6.3.2.2). Catalysed by glutamate---cysteine ligase: gshA (JHS3_22990).
2) gamma-L-Glutamyl-L-cysteine => Glutathione. ATP + gamma-L-Glutamyl-L-cysteine + Glycine <=> ADP + Orthophosphate + Glutathione (R00497, EC 6.3.2.3). Catalysed by glutathione synthase: JHS3_23000.

Further reactions:
* 5-Oxoproline => L-Glutamate. ATP + 5-Oxoproline + 2 H2O <=> ADP + Orthophosphate + L-Glutamate (R00251, EC 3.5.2.9). Catalysed by 5-oxoprolinase (ATP-hydrolysing) subunit A: JHS3_18720; 5-oxoprolinase (ATP-hydrolysing) subunit B: JHS3_18740; 5-oxoprolinase (ATP-hydrolysing) subunit C: JHS3_18730.
* NADPH + Glutathione disulfide => NADP+ + Glutathione. 2 Glutathione + NADP+ <=> Glutathione disulfide + NADPH + H+ (R00115, EC 1.8.1.7). Catalysed by glutathione reductase (NADPH): gor (JHS3_31400).
* Glutathione => Glutathione disulfide. Hydrogen peroxide + 2 Glutathione <=> Glutathione disulfide + 2 H2O (R00274, EC 1.11.1.9). Catalysed by glutathione peroxidase: bsaA (JHS3_02580), JHS3_03740.
* Glutathione => Cys-Gly + L-Glutamate. Glutathione + H2O <=> Cys-Gly + L-Glutamate (R00494, EC 3.4.19.13). Catalysed by gamma-glutamyltranspeptidase / glutathione hydrolase: JHS3_16940.
* Cys-Gly => Glycine + L-Cysteine. Cys-Gly + H2O <=> L-Cysteine + Glycine (R00899, EC 3.4.11.1, 3.4.11.2, 3.4.13.-). Catalysed by leucyl aminopeptidase: pepA (JHS3_21180); aminopeptidase N: pepN (JHS3_06070); dipeptidase D: pepD (JHS3_12810).
* Glutathione + L-Amino acid => (5-L-Glutamyl)-L-amino acid + Cys-Gly. Glutathione + L-Amino acid <=> Cys-Gly + (5-L-Glutamyl)-L-amino acid (R01262, EC 2.3.2.2). Catalysed by gamma-glutamyltranspeptidase / glutathione hydrolase: JHS3_16940.
* RX + Glutathione => R-S-Glutathione. RX + Glutathione <=> Halide + R-S-Glutathione (R03522, EC 2.5.1.18). Catalysed by glutathione S-transferase: JHS3_23430, gst15 (JHS3_30410), JHS3_31070.
* R-S-Glutathione => R-S-Cysteinylglycine + L-Glutamate. R-S-Glutathione + H2O <=> R-S-Cysteinylglycine + L-Glutamate (R03916, EC 2.3.2.2). Catalysed by gamma-glutamyltranspeptidase / glutathione hydrolase: JHS3_16940.
* R-S-Cysteinylglycine => S-Substituted L-cysteine + Glycine. R-S-Cysteinylglycine + H2O <=> S-Substituted L-cysteine + Glycine (R04951, EC 3.4.11.1, 3.4.11.2, 3.4.13.-). Catalysed by leucyl aminopeptidase: pepA; aminopeptidase N: pepN; dipeptidase D: pepD.
* Glutathione => Glutathione disulfide. 2 Glutathione + ROOH <=> Glutathione disulfide + H2O + ROH (R12578, EC 1.11.1.27). Catalysed by glutathione-dependent peroxiredoxin: JHS3_26920.
* NADP+ => NADPH. Isocitrate + NADP+ <=> 2-Oxoglutarate + CO2 + NADPH + H+ (R00267, EC 1.1.1.42). Catalysed by isocitrate dehydrogenase: icd (JHS3_00500).
* NADP+ => NADPH. 6-Phospho-D-gluconate + NADP+ <=> D-Ribulose 5-phosphate + CO2 + NADPH + H+ (R01528, EC 1.1.1.44). Catalysed by 6-phosphogluconate dehydrogenase: gndA (JHS3_27340).
* NADP+ => NADPH. beta-D-Glucose 6-phosphate + NADP+ <=> D-Glucono-1,5-lactone 6-phosphate + NADPH + H+ (R02736, EC 1.1.1.363, 1.1.1.49). Catalysed by glucose-6-phosphate 1-dehydrogenase: zwf (JHS3_03830).
* Putrescine => Spermidine. S-Adenosylmethioninamine + Putrescine <=> 5'-Methylthioadenosine + Spermidine (R01920, EC 2.5.1.16). Catalysed by spermidine synthase: JHS3_19920, speE (JHS3_21790), speE1 (JHS3_23170).
* Cadaverine => Aminopropylcadaverine. S-Adenosylmethioninamine + Cadaverine <=> 5'-Methylthioadenosine + Aminopropylcadaverine (R08359, EC 2.5.1.16). Catalysed by spermidine synthase: JHS3_19920, speE, speE1.

Other genes on the map:
* JHS3_19690: glutathione S-transferase

Name of this pathway: Glutathione metabolism - Jeongeupia sp. HS-3
KEGG pathway jes00480
Class: Metabolism > Metabolism of other amino acids

Modules complete in this genome:
* Glutathione biosynthesis, glutamate => glutathione (M00118)
